FAD biosynthesis in Microbulbifer aggregans

Class: Cofactor biosynthesis. Proteins placed by automatic annotation (unreviewed entries).

Sub-pathway: FAD from FMN
Step 1 of 1: FAD synthase (EC 2.7.7.2); riboflavin kinase (EC 2.7.1.26). Genes: ribF (AUP74_01429, A0A1C9W6V9)
  FMN + ATP + H(+) = FAD + diphosphate [RHEA:17237]
  riboflavin + ATP = FMN + ADP + H(+) [RHEA:14357]
